1851429.3 (emmamglass/ProbioticsAndWomensHealth): Ubiquinone and other terpenoid-quinone biosynthesis
Organism: Christensenella intestinihominis
11 reactions and 12 genes.
The model file names no subsystems; reactions are grouped by the subsystem or pathway that their identifiers have in BiGG, VMH, KEGG or MetaCyc, so a group may be only a fragment of its pathway.
The model names genes by KEGG entries, such as rha:RHA1_ro05098. These are probably homologs, not this organism's own genes.

- 2-Octaprenyl-3-methyl-5-hydroxy-6-methoxy-1,4-benzoquinone + S-Adenosyl-L-methionine <-> Ubiquinone-8 + S-Adenosyl-homocysteine + 3 H+ in the cytosol. R05614 (EC 2.1.1.64), encoded by rha:RHA1_ro05098 or bpro:PMF13cell1_03298.
- 2-Octaprenyl-6-hydroxyphenol + S-Adenosyl-L-methionine <-> 2-Octaprenyl-6-methoxyphenol + S-Adenosyl-homocysteine + H+ in the cytosol. S-Adenosyl-L-Methionine:3-(All-Trans-Octaprenyl)Benzene-1,2-Diol 2-O-Methyltransferase (EC 2.1.1.222), encoded by rha:RHA1_ro05098 or bpro:PMF13cell1_03298.
- 3-Polyprenylcatechol + S-Adenosyl-L-methionine <-> 2-Polyprenyl-6-methoxyphenol + S-Adenosyl-homocysteine + H+ in the cytosol. S-Adenosyl-L-Methionine:3-Polyprenylcatechol 1-O-Methyltransferase; (EC 2.1.1.-, 2.1.1.222), encoded by rha:RHA1_ro05098 or bpro:PMF13cell1_03298.
- 2-Polyprenyl-3-methyl-5-hydroxy-6-methoxy-1,4-benzoquinone + S-Adenosyl-L-methionine <-> S-Adenosyl-homocysteine + Q in the cytosol. R08781 (EC 2.1.1.114, 2.1.1.64), encoded by rha:RHA1_ro05098 or bpro:PMF13cell1_03298.
- 2-Polyprenyl-6-methoxy-1,4-benzoquinone + S-Adenosyl-L-methionine <-> 2-Polyprenyl-3-methyl-6-methoxy-1,4-benzoquinone + S-Adenosyl-homocysteine + H+ in the cytosol. R08774 (EC 2.1.1.201), encoded by bvs:BARVI_05740 or halb:EKH57_09285.
- 2dmmq7 + S-Adenosyl-L-methionine <-> mql7 + S-Adenosyl-homocysteine + H+ in the cytosol. S-Adenosyl-L-Methione:Demethylmenaquinone Methyltransferase (EC 2.1.1.163), encoded by bvs:BARVI_05740 or halb:EKH57_09285.
- Demethylmenaquinol + S-Adenosyl-L-methionine <-> Menaquinol + S-Adenosyl-homocysteine + H+ in the cytosol. S-adenosyl-L-methione:demethylmenaquinol methyltransferase (EC 2.1.1.163), encoded by bvs:BARVI_05740 or halb:EKH57_09285.
- NADH + H+ + mql7 <-> NAD + Menaquinol in the cytosol. Nadh:Menaquinone Oxidoreductase (EC 1.6.5.2), encoded by pih:UB51_21490 or mear:Mpt1_c14170 or dat:HRM2_16600 or pbw:D172_007615 or mtp:Mthe_1261 or hch:HCH_03407.
- 2-Octaprenyl-6-methoxy-1,4-benzoquinone + S-Adenosyl-L-methionine -> 2-Octaprenyl-3-methyl-6-methoxy-1,4-benzoquinone + S-Adenosyl-homocysteine + H+ in the cytosol. rxn03397_c (EC 2.1.1.201), encoded by bvs:BARVI_05740 or halb:EKH57_09285.
- Demethylphylloquinone + S-Adenosyl-L-methionine -> Vitamin K1 + S-Adenosyl-homocysteine + H+ in the cytosol. rxn04674 (EC 2.1.1.163), encoded by bvs:BARVI_05740 or halb:EKH57_09285.
- L-Tyrosine + 2-Oxoglutarate <-> L-Glutamate + p-hydroxyphenylpyruvate in the cytosol. Tyrosine Transaminase (EC 2.6.1.1, 2.6.1.5, 2.6.1.57), encoded by cmiu:B1H56_14150 or cmiu:B1H56_08455.